Organism: Setaria italica
Source: MapMan bin assignment (PLAZA 5.0)

NuA4 acetyltransferase complex (18):
Seita.2G368300, Seita.9G536000, Seita.5G259200, Seita.3G182100, Seita.3G121600, Seita.2G161400, Seita.2G412100, Seita.9G543200, Seita.9G092800, Seita.2G232700, Seita.4G026600, Seita.1G129400, Seita.1G289900, Seita.2G398400, Seita.6G116800, Seita.5G374000, Seita.9G571700, Seita.3G163600

Acetyltransferase (4):
Seita.2G043800, Seita.1G093400, Seita.4G271400, Seita.5G418300

MapMan bin: Chromatin organisation > post-translational histone modification > histone acetylation
Identifier: 12.3.1
Parent bin: Chromatin organisation > post-translational histone modification
Child terms with annotated genes: Chromatin organisation > post-translational histone modification > histone acetylation > NuA4 histone acetyltransferase complex (18); Chromatin organisation > post-translational histone modification > histone acetylation > histone acetyltransferase (HAC/HPCAT) (4)
